Organism: Winogradskyella flava. Proteins placed by automatic annotation (unreviewed entries).

Sub-pathway: UDP from UMP (UMPK route)
Step 1 of 1: UMP kinase (EC 2.7.4.22). Genes: pyrH (H7F21_00800, A0A842INZ4)
  UMP + ATP = UDP + ADP [RHEA:24400]

Sub-pathway: CTP from UDP
Step 2 of 2: CTP synthase (glutamine hydrolyzing) (EC 6.3.4.2). Genes: pyrG (H7F21_13225, A0A842ISB1)
  UTP + L-glutamine + ATP + H2O = CTP + L-glutamate + ADP + phosphate + 2 H(+) [RHEA:26426]
  UTP + NH4(+) + ATP = CTP + ADP + phosphate + 2 H(+) [RHEA:16597]
  L-glutamine + H2O = L-glutamate + NH4(+) [RHEA:15889]

Pathway: CTP biosynthesis via de novo pathway (pyrimidine metabolism) in Winogradskyella flava.
